CTP biosynthesis via de novo pathway in Caenispirillum bisanense

Class: Pyrimidine metabolism. Proteins placed by automatic annotation (unreviewed entries).

Sub-pathway: UDP from UMP (UMPK route)
Step 1 of 1: UMP kinase (EC 2.7.4.22). Genes: pyrH (SAMN05421508_12027, A0A286H1J1)
  UMP + ATP = UDP + ADP [RHEA:24400]

Sub-pathway: CTP from UDP
Step 2 of 2: CTP synthase (glutamine hydrolyzing) (EC 6.3.4.2). Genes: pyrG (SAMN05421508_103259, A0A286GFK3)
  UTP + L-glutamine + ATP + H2O = CTP + L-glutamate + ADP + phosphate + 2 H(+) [RHEA:26426]
  L-glutamine + H2O = L-glutamate + NH4(+) [RHEA:15889]
  UTP + NH4(+) + ATP = CTP + ADP + phosphate + 2 H(+) [RHEA:16597]
